Taurine biosynthesis in Oncorhynchus tshawytscha

Class: Organosulfur biosynthesis. Proteins placed by automatic annotation (unreviewed entries).

Sub-pathway: hypotaurine from L-cysteine
Step 1 of 2: cysteine dioxygenase (EC 1.13.11.20). Genes: CDO1 (A0A8C8D5V7)
  L-cysteine + O2 = 3-sulfino-L-alanine + H(+) [RHEA:20441]
